# Selenocompound metabolism - Chitinirhabdus sediminis
KEGG pathway cses00450
Organism: Chitinirhabdus sediminis (Prokaryotes > Bacteria > Betaproteobacteria > Chitinirhabdus)
Projected from a reference pathway through KEGG orthologs, so not all of it need apply to this organism.
Only part of this genome's gene assignments is listed here.
Class: Metabolism > Metabolism of other amino acids

Reactions
* Selenate => Adenylyl selenate. ATP + Selenate <=> Diphosphate + Adenylyl selenate (R04929, EC 2.7.7.4). Catalysed by sulfate adenylyltransferase subunit 2: cysD (ACTSKR_01720).
